Organism: Miscanthus sinensis
Source: MapMan bin assignment (PLAZA 5.0)

Ferrochelatase (5):
Misin03G133500, Misin04G156600, Misin07G365200, Misin08G003600, Misin08G166800

Oxygenase (6):
Misin01G331800, Misin02G318600, Misin18G182200, Misin18G182400, Misin19G176300, Misin19G176400

Phytochromobilin synthase (2):
Misin05G393000, Misin06G402000

MapMan bin: Coenzyme metabolism > tetrapyrrol biosynthesis > heme biosynthesis and modification
Identifier: 7.12.5
Parent bin: Coenzyme metabolism > tetrapyrrol biosynthesis
Child terms with annotated genes: Coenzyme metabolism > tetrapyrrol biosynthesis > heme biosynthesis and modification > ferrochelatase (5); Coenzyme metabolism > tetrapyrrol biosynthesis > heme biosynthesis and modification > heme oxygenase (6); Coenzyme metabolism > tetrapyrrol biosynthesis > heme biosynthesis and modification > phytochromobilin synthase (2)
